proanthocyanidins biosynthesis from flavanols

Organism: Cucumis melo
Source: MuskmelonCyc enzyme list, placed on PMN pathways by enzyme name (computationally predicted pathway/genome database)

Identifier: PWY-641
Pathway class: Proanthocyanidin Biosynthesis
Linked pathways: an anthocyanidin -> anthocyanin biosynthesis; (2R,3S,4S)-leucocyanidin -> leucopelargonidin and leucocyanidin biosynthesis; (2R,3S,4S)-leucopelargonidin -> leucopelargonidin and leucocyanidin biosynthesis
Evidence in the reference record: experimental
References: PMID 12376625, 12368498, 11549766, 11283341

Summary (from the reference record of this pathway):
Proanthocyanin biosynthesis occurs in Arabidopsis mainly in the seed coat. Proanthocyanidin is a condensed tannin, or polymeric flavonol.

Reaction steps:
1. a (2R,3S,4S)-leucoanthocyanidin + 2-oxoglutarate + dioxygen => a (4S)- 2,3-dehydroflavan-3,4-diol + succinate + CO2 + H2O (EC 1.14.20.4; RXN-18348)
   enzyme: anthocyanidin synthase, encoded by MELO3C016225.2, MELO3C025199.2
2. a (4S)- 2,3-dehydroflavan-3,4-diol + H+ => an anthocyanidin with a 3-hydroxy group + H2O (RXN-18349; spontaneous)
3. an anthocyanidin with a 3-hydroxy group + 2 NAD(P)H + H+ => a (2R,3R)-flavan-3-ol + 2 NAD(P)+ (EC 1.3.1.77; RXN-10693)
   no enzyme is linked to this step in the database
4. a (2R,3R)-flavan-3-ol + UDP-α-D-glucose => a (2R,3R)-flavan-3-ol-3'-O-glucoside + UDP + H+ (EC 2.4.1; RXN-17698)
   no enzyme is linked to this step in the database
5. a (2R,3S,4S)-leucoanthocyanidin + NADPH + H+ => a (2R,3S)-flavan-3-ol + NADP+ + H2O (EC 1.17.1.3; RXN-10692)
   no enzyme is linked to this step in the database
6. a (2R,3S)-flavan-3-ol + UDP-α-D-glucose => a (2R,3S)-flavan-3-ol-3'-O-glucoside + UDP + H+ (EC 2.4.1; RXN-17699)
   no enzyme is linked to this step in the database
7. a (2R,3R)-flavan-3-ol-3'-O-glucoside + a (2R,3S)-flavan-3-ol-3'-O-glucoside + dioxygen => a proanthocyanidin + 2 H2O + 2 β-D-glucopyranose (RXN-10691)
   no enzyme is linked to this step in the database
   follows step 4

Genes (2): MELO3C016225.2, MELO3C025199.2
